Oxidative phosphorylation in Glutamicibacter mishrai

Class: Energy metabolism. Proteins placed by automatic annotation (unreviewed entries).

Member: cytochrome-c oxidase (EC 7.1.1.9). Genes: ctaD (D3791_16310, A0A6H0SMY9)
  4 Fe(II)-[cytochrome c] + O2 + 8 H(+)(in) = 4 Fe(III)-[cytochrome c] + 2 H2O + 4 H(+)(out) [RHEA:11436]
